Organism: Xiphophorus couchianus. Proteins placed by automatic annotation (unreviewed entries).

Member. Genes: ENSXCOG00000006112.1 (A0A3B5LBR8), ENSXCOG00000015613.1 (A0A3B5MN27)
  cholesterol(in) = cholesterol(out) [RHEA:39747]
Member: adrenodoxin-NADP(+) reductase (EC 1.18.1.6). Genes: ENSXCOG00000002623.1 (A0A3B5KXN9)
  2 reduced [adrenodoxin] + NADP(+) + H(+) = 2 oxidized [adrenodoxin] + NADPH [RHEA:42312]

Pathway: cholesterol metabolism (steroid metabolism) in Xiphophorus couchianus.
